L-proline biosynthesis in Corynebacterium gallinarum

Class: Amino-acid biosynthesis. Proteins placed by automatic annotation (unreviewed entries).

Sub-pathway: L-glutamate 5-semialdehyde from L-glutamate
Step 1 of 2: glutamate 5-kinase (EC 2.7.2.11). Genes: proB (H9627_02090, A0A8I0HM89)
  L-glutamate + ATP = L-glutamyl 5-phosphate + ADP [RHEA:14877]
Step 2 of 2: glutamate-5-semialdehyde dehydrogenase (EC 1.2.1.41). Genes: proA (H9627_02070, A0A8I0HHI7)
  L-glutamate 5-semialdehyde + phosphate + NADP(+) = L-glutamyl 5-phosphate + NADPH + H(+) [RHEA:19541]

Sub-pathway: L-proline from L-glutamate 5-semialdehyde
Step 1 of 1: pyrroline-5-carboxylate reductase (EC 1.5.1.2). Genes: proC (H9627_04485, A0A8I0HMY9)
  L-proline + NAD(+) = (S)-1-pyrroline-5-carboxylate + NADH + 2 H(+) [RHEA:14105]
  L-proline + NADP(+) = (S)-1-pyrroline-5-carboxylate + NADPH + 2 H(+) [RHEA:14109]
